EMBL GEMs Desulfotomaculum reducens MI 1: Lipopolysaccharide Biosynthesis / Recycling
Organism: Desulfotomaculum reducens MI 1
4 reactions.
The model file names no subsystems; reactions are grouped by the subsystem or pathway that their identifiers have in BiGG, VMH, KEGG or MetaCyc, so a group may be only a fragment of its pathway.

1. Galactosyltransferase LPS O antigen biosynthesis (OGLT)
   Undecaprenyl phosphate + UDPgalactose => UMP + Undecaprenyl-diphosphate-galactose  (cytosol)

2. Rhamnosyl transferase LPS O antigen biosynthesis (ORLT)
   DTDP-L-rhamnose + Undecaprenyl-diphosphate-galactose => DTDP + H+ + Undecaprenyl-diphosphate-galactose-rhamnose  (cytosol)

3. Mannosyl transferase LPS O antigen biosynthesis (OMLT)
   GDP-D-mannose + Undecaprenyl-diphosphate-galactose-rhamnose => GDP + H+ + Undecaprenyl-diphosphate-galactose-rhamnose-mannose  (cytosol)

4. Abequosyl transferase LPS O antigen biosynthesis (OALT)
   Undecaprenyl-diphosphate-galactose-rhamnose-mannose + CDP-abequose => CDP + H+ + Undecaprenyl diphosphate galactose-rhamnose-mannose-abequose  (cytosol)